One subsystem of EMBL GEMs Thalassobius gelatinovorus CECT 4357, a genome-scale metabolic model of Thalassobius gelatinovorus CECT 4357: 10 reactions and 11 genes.
The model file names no subsystems; reactions are grouped by the subsystem or pathway that their identifiers have in BiGG, VMH, KEGG or MetaCyc, so a group may be only a fragment of its pathway.

1. Oxoglutarate dehydrogenase (dihydrolipoamide S-succinyltransferase), EC 2.3.1.61
   CoA + S Succinyldihydrolipoamide -> Succinyl-CoA + Dihydrolipoamide  (cytosol)
   Genes: WP_058262897.1

2. Succinyl-CoA synthetase (ADP-forming), EC 6.2.1.5
   ATP + CoA + Succinate <-> ADP + Phosphate + Succinyl-CoA  (cytosol)
   Genes: WP_058262893.1 and WP_058262894.1

3. Fumarase, EC 4.2.1.2
   Fumarate + H2O <-> L-Malate  (cytosol)
   Genes: WP_058264443.1

4. Malate dehydrogenase, EC 1.1.1.37
   L-Malate + NAD+ <-> H+ + NADH + Oxaloacetate  (cytosol)
   Genes: WP_058262890.1 or WP_058264061.1

5. Citrate synthase, EC 2.3.3.3
   Acetyl-CoA + H2O + Oxaloacetate -> Citrate + CoA + H+  (cytosol)
   Genes: WP_058261020.1

6. Aconitase, EC 4.2.1.3
   Citrate <-> Isocitrate  (cytosol)
   Genes: WP_058260908.1

7. Aconitase (half-reaction B, Isocitrate hydro-lyase), EC 4.2.1.3
   Cis-Aconitate + H2O <-> Isocitrate  (cytosol)
   Genes: WP_058260908.1

8. Isocitrate dehydrogenase (NADP), EC 1.1.1.42
   Isocitrate + NADP+ <-> 2-Oxoglutarate + CO2 + NADPH  (cytosol)
   Genes: WP_058261171.1 or WP_058264420.1

9. Aconitase (half-reaction A, Citrate hydro-lyase), EC 4.2.1.3
   Citrate <-> Cis-Aconitate + H2O  (cytosol)
   Genes: WP_058260908.1

10. Citrate lyase, EC 4.1.3.6
   Citrate -> Acetate + Oxaloacetate  (cytosol)
   Genes: WP_058260825.1

Genes: WP_058260908.1, WP_058262897.1, WP_058260825.1, WP_058261020.1, WP_058264443.1, WP_058261171.1, WP_058264420.1, WP_058262890.1, WP_058264061.1, WP_058262893.1, WP_058262894.1

Subsystem: Citric Acid Cycle